Organism: Petrotoga sibirica. Proteins placed by automatic annotation (unreviewed entries).

Sub-pathway: (S)-tetrahydrodipicolinate from L-aspartate
Step 1 of 4: aspartate kinase (EC 2.7.2.4). Genes: C8D74_103105 (A0A4R8EZX4)
  L-aspartate + ATP = 4-phospho-L-aspartate + ADP [RHEA:23776]
Step 3 of 4: 4-hydroxy-tetrahydrodipicolinate synthase (EC 4.3.3.7). Genes: dapA (C8D74_103102, A0A4R8EZY6)
  L-aspartate 4-semialdehyde + pyruvate = (2S,4S)-4-hydroxy-2,3,4,5-tetrahydrodipicolinate + H2O + H(+) [RHEA:34171]
Step 4 of 4: 4-hydroxy-tetrahydrodipicolinate reductase (EC 1.17.1.8). Genes: dapB (C8D74_103103, A0A4R8EVG8)
  (S)-2,3,4,5-tetrahydrodipicolinate + NADP(+) + H2O = (2S,4S)-4-hydroxy-2,3,4,5-tetrahydrodipicolinate + NADPH + H(+) [RHEA:35331]
  (S)-2,3,4,5-tetrahydrodipicolinate + NAD(+) + H2O = (2S,4S)-4-hydroxy-2,3,4,5-tetrahydrodipicolinate + NADH + H(+) [RHEA:35323]

Sub-pathway: L-lysine from DL-2,6-diaminopimelate
Step 1 of 1: diaminopimelate decarboxylase (EC 4.1.1.20). Genes: C8D74_103101 (A0A4R8EUZ7)
  meso-2,6-diaminopimelate + H(+) = L-lysine + CO2 [RHEA:15101]

Sub-pathway: LL-2,6-diaminopimelate from (S)-tetrahydrodipicolinate (acetylase route)
Step 1 of 3: tetrahydrodipicolinate N-acetyltransferase (EC 2.3.1.89). Genes: dapH (C8D74_103104, A0A4R8F1P8)
  (S)-2,3,4,5-tetrahydrodipicolinate + acetyl-CoA + H2O = L-2-acetamido-6-oxoheptanedioate + CoA [RHEA:13085]

Pathway: L-lysine biosynthesis via DAP pathway (amino-acid biosynthesis) in Petrotoga sibirica.
